A KEGG organism pathway
Organism: Plasmodium malariae (Eukaryotes > Protists > Alveolates > Apicomplexans)
Projected from a reference pathway through KEGG orthologs, so not all of it need apply to this organism.

Reaction sequence 1 (genes listed for only part of it):
1. 1-Phosphatidyl-D-myo-inositol => 1-Phosphatidyl-1D-myo-inositol 4-phosphate. ATP + 1-Phosphatidyl-D-myo-inositol <=> ADP + 1-Phosphatidyl-1D-myo-inositol 4-phosphate (R03361, EC 2.7.1.67). Catalysed by phosphatidylinositol 4-kinase B: PI4K (PMUG01_06015100).
2. 1-Phosphatidyl-1D-myo-inositol 4-phosphate => 1-Phosphatidyl-D-myo-inositol 4,5-bisphosphate. ATP + 1-Phosphatidyl-1D-myo-inositol 4-phosphate <=> ADP + 1-Phosphatidyl-D-myo-inositol 4,5-bisphosphate (R03469, EC 2.7.1.68). Catalysed by 1-phosphatidylinositol-4-phosphate 5-kinase: PIP5K (PMUG01_02013400).
3. 1-Phosphatidyl-D-myo-inositol 4,5-bisphosphate => D-myo-Inositol 1,4,5-trisphosphate. Reaction R03435. No gene is listed for this step.
4. D-myo-Inositol 1,4,5-trisphosphate => 1D-myo-Inositol 1,3,4,5-tetrakisphosphate. Reaction R03433. No gene is listed for this step.

Further reactions:
Glycerone phosphate => D-Glyceraldehyde 3-phosphate. D-Glyceraldehyde 3-phosphate <=> Glycerone phosphate (R01015, EC 5.3.1.1). Catalysed by triosephosphate isomerase (TIM): PMUG01_08037300, TIM (PMUG01_12077100).
myo-Inositol => 1-Phosphatidyl-D-myo-inositol. CDP-diacylglycerol + myo-Inositol <=> CMP + 1-Phosphatidyl-D-myo-inositol (R01802, EC 2.7.8.11). Catalysed by CDP-diacylglycerol--inositol 3-phosphatidyltransferase: PMUG01_14032300.
D-Glucose 6-phosphate <=> 1D-myo-Inositol 3-phosphate (R07324, EC 5.5.1.4). Catalysed by myo-inositol-1-phosphate synthase: INO1 (PMUG01_10032900).

Name of this pathway: Inositol phosphate metabolism - Plasmodium malariae
KEGG pathway pmal00562
Class: Metabolism > Carbohydrate metabolism
